Archaella in Faecalibaculum rodentium ALO17

Genome GCF_001564455.1 (Erysipelotrichia); 1 of 14 orthologous groups present.

- AbfR1, Transcriptional regulator of archaellar biosynthesis/biofilm formation AfbR (COG3355): aalo17_RS07150 (WP_158507758.1, 125 aa)
Not found in this genome: ArlA (COG1681), ArlJ (COG1955), ArlH (COG2874), ArlD (COG3351), ArlC (COG3352), ArlF (COG3353), ArlG (COG3354), ArnR (COG4742), ArlK (COG6082), ArlX (COG6090), CheF (COG2469), EarA (COG3373), TbsP (COG6084)
